Pathway: DNA replication - Thioalkalivibrio sp. K90mix
KEGG pathway tkm03030
Organism: Thioalkalivibrio sp. K90mix (Prokaryotes > Bacteria > other Gammaproteobacteria > Thioalkalivibrio)
Derived from the reference map by orthology, which does not show that the pathway is active here.
Class: Genetic Information Processing > Replication and repair

A complex network of interacting proteins and enzymes is required for DNA replication. Generally, DNA replication follows a multistep enzymatic pathway. At the DNA replication fork, a DNA helicase (DnaB or MCM complex) precedes the DNA synthetic machinery and unwinds the duplex parental DNA in cooperation with the SSB or RPA. On the leading strand, replication occurs continuously in a 5 to 3 direction, whereas on the lagging strand, DNA replication occurs discontinuously by synthesis and joining of short Okazaki fragments. In prokaryotes, the leading strand replication apparatus consists of a DNA polymerase (pol III core), a sliding clamp (beta), and a clamp loader (gamma delta complex). The DNA primase (DnaG) is needed to form RNA primers. Normally, during replication of the lagging-strand DNA template, an RNA primer is removed either by an RNase H or by the 5 to 3 exonuclease activity of DNA pol I, and the DNA ligase joins the Okazaki fragments. In eukaryotes, three DNA polymerases (alpha, delta, and epsilon) have been identified. DNA primase forms a permanent complex with DNA polymerase alpha. PCNA and RFC function as a clamp and a clamp loader. FEN 1 and RNase H1 remove the RNA from the Okazaki fragments and DNA ligase I joins the DNA.

## Genes
  TK90_1867: Exonuclease RNase T and DNA polymerase III [K02342; EC 2.7.7.7]
  TK90_0501: DNA polymerase III, epsilon subunit [K02342; EC 2.7.7.7]
  TK90_1480: DNA polymerase III, alpha subunit [K02337; EC 2.7.7.7]
  TK90_1855: DNA polymerase III, subunits gamma and tau [K02343; EC 2.7.7.7]
  TK90_1252: DNA-directed DNA polymerase [K02341; EC 2.7.7.7]
  TK90_2130: DNA polymerase III, delta subunit [K02340; EC 2.7.7.7]
  TK90_2116: DNA polymerase III chi subunit HolC [K02339; EC 2.7.7.7]
  TK90_0002: DNA polymerase III, beta subunit [K02338; EC 2.7.7.7]
  TK90_1931: replicative DNA helicase [K02314; EC 5.6.2.3]
  TK90_1232: replicative DNA helicase [K02314; EC 5.6.2.3]
  TK90_0264: DNA primase [K02316; EC 2.7.7.101]
  TK90_2605: single-strand binding protein [K03111]
  TK90_2140: single-strand binding protein [K03111]
  TK90_2780: single-strand binding protein [K03111]
  TK90_2885: single-strand binding protein [K03111]
  TK90_0500: ribonuclease H [K03469; EC 3.1.26.4]
  TK90_1481: Ribonuclease H [K03470; EC 3.1.26.4]
  TK90_0044: DNA polymerase I [K02335; EC 2.7.7.7]
  TK90_2695: DNA ligase (NAD(+)) [K01972; EC 6.5.1.2]
  TK90_1575: DNA ligase, NAD-dependent [K01972; EC 6.5.1.2]
